1944635.3 (emmamglass/ProbioticsAndWomensHealth): Pentose and glucuronate interconversions
Organism: Sutterella seckii
7 reactions and 13 genes.
The model file names no subsystems; reactions are grouped by the subsystem or pathway that their identifiers have in BiGG, VMH, KEGG or MetaCyc, so a group may be only a fragment of its pathway.
The model names genes by KEGG entries, such as psel:GM415_17495. These are probably homologs, not this organism's own genes.

reaction | equation | compartment | EC | gene rule | PMID
D-Altronate Hydro-Lyase (2-Dehydro-3-Deoxy-D-Gluconate-Forming) | D-Altronate -> 2-keto-3-deoxygluconate + H2O | cytosol | 4.2.1.7 | psel:GM415_17495 or das:Daes_0398 or sted:SPTER_29530 or halu:HUG12_05160 | -
2,5-dioxopentanoate:NADP+ 5-oxidoreductase | 2,5-Dioxopentanoate + H2O + NADP <-> NADPH + 2-Oxoglutarate + 2 H+ | cytosol | 1.2.1.26, 1.2.1.3 | sutk:FG381_04580 or sutk:FG381_02705 or sld:T261_0279 | -
GALU | Glucose-1-phosphate + UTP <-> PPi + UDP-glucose | cytosol | 2.7.7.9 | sutt:SUTMEG_00530 or sutk:FG381_07170 | -
D-Xylonate hydro-lyase | D-Xylonate -> 2-Dehydro-3-deoxy-D-xylonate + H2O | cytosol | 4.2.1.82 | sutk:FG381_10610 | -
2-Dehydro-3-Deoxy-D-Pentonate Glycolaldehyde-Lyase (Pyruvate-Forming) | 2-Dehydro-3-deoxy-D-xylonate <-> Pyruvate + Glycolaldehyde | cytosol | 4.1.2.28 | sutk:FG381_10605 | -
Xylulokinase | D-Lyxulose + ATP <-> ADP + H+ + D-Xylulose5-phosphate | cytosol | 2.7.1.17 | sutk:FG381_04295 | -
D-Altronate:NAD+ 3-oxidoreductase | NAD + D-Altronate <-> D-Tagaturonate + NADH + H+ | cytosol | 1.1.1.58 | sbu:SpiBuddy_3010 | -

Genes: psel:GM415_17495, das:Daes_0398, sted:SPTER_29530, halu:HUG12_05160, sutk:FG381_04580, sutk:FG381_02705, sld:T261_0279, sutt:SUTMEG_00530, sutk:FG381_07170, sutk:FG381_10610, sutk:FG381_04295, sutk:FG381_10605, sbu:SpiBuddy_3010